Pentose and glucuronate interconversion in [Clostridium] clostridioforme 90A6

Class: Carbohydrate metabolism. Proteins placed by automatic annotation (unreviewed entries).

Member: glucuronate isomerase (EC 5.3.1.12). Genes: HMPREF1083_01131 (R0DBF3)
  D-glucuronate = D-fructuronate [RHEA:13049]
Member: mannonate dehydratase (EC 4.2.1.8). Genes: uxuA (HMPREF1083_02779, R0BID7), HMPREF1083_00710 (R0BTQ1), uxuA (HMPREF1083_04469, R0CR48)
  D-mannonate = 2-dehydro-3-deoxy-D-gluconate + H2O [RHEA:20097]
Member: glucuronate isomerase (EC 5.3.1.12). Genes: uxaC (HMPREF1083_03677, R0B962)
  aldehydo-D-galacturonate = keto-D-tagaturonate [RHEA:27702]
  D-glucuronate = D-fructuronate [RHEA:13049]
